Ubiquinone biosynthesis in Candidatus Riesia pediculischaeffi

Class: Cofactor biosynthesis. Proteins placed by automatic annotation (unreviewed entries).

Member: 4-hydroxybenzoate polyprenyltransferase (EC 2.5.1.39). Genes: ubiA (AOQ87_00365, A0A1V0HK15)
  all-trans-octaprenyl diphosphate + 4-hydroxybenzoate = 4-hydroxy-3-(all-trans-octaprenyl)benzoate + diphosphate [RHEA:27782]
Member: 2-methoxy-6-polyprenyl-1,4-benzoquinol methylase (EC 2.1.1.201); demethylmenaquinone methyltransferase (EC 2.1.1.163). Genes: ubiE (AOQ87_00255, A0A1V0HJY7)
  a 2-methoxy-6-(all-trans-polyprenyl)benzene-1,4-diol + S-adenosyl-L-methionine = a 5-methoxy-2-methyl-3-(all-trans-polyprenyl)benzene-1,4-diol + S-adenosyl-L-homocysteine + H(+) [RHEA:28286]
  a 2-demethylmenaquinol + S-adenosyl-L-methionine = a menaquinol + S-adenosyl-L-homocysteine + H(+) [RHEA:42640]
Other members. Genes: AOQ87_02290 (A0A1V0HL67)
